Organism: Paenibacillus methanolicus. Proteins placed by automatic annotation (unreviewed entries).

Member: cytochrome-c oxidase (EC 7.1.1.9). Genes: BCM02_11118 (A0A5S5BU71)
  4 Fe(II)-[cytochrome c] + O2 + 8 H(+)(in) = 4 Fe(III)-[cytochrome c] + 2 H2O + 4 H(+)(out) [RHEA:11436]

Pathway: oxidative phosphorylation (energy metabolism) in Paenibacillus methanolicus.
